One subsystem of KBase model GCF_000238995.1, a genome-scale metabolic model of Mycoplasma haemocanis str. Illinois: 10 reactions.
The model file names no subsystems; reactions are grouped by the subsystem or pathway that their identifiers have in BiGG, VMH, KEGG or MetaCyc, so a group may be only a fragment of its pathway.

- ATP + heptosyl-heptosyl-kdo2-lipidA -> ADP + 4 H+ + phospho-heptosyl-heptosyl-kdo2-lipidA in the cytosol. LPS heptose kinase I (LPS core synthesis), no gene assigned.
- ADP-L-glycero-D-manno-heptose + phospho-heptosyl-heptosyl-kdo2-lipidA -> ADP + heptosyl-phospho-heptosyl-heptosyl-kdo2-lipidA in the cytosol. heptosyltransferase III (LPS core synthesis), no gene assigned.
- ATP + heptosyl-phospho-heptosyl-heptosyl-kdo2-lipidA -> ADP + H+ + phospho-heptosyl-phospho-heptosyl-heptosyl-kdo2-lipidA in the cytosol. LPS heptose kinase II (LPS core synthesis), no gene assigned.
- CMP-KDO + phospho-heptosyl-phospho-heptosyl-heptosyl-kdo2-lipidA -> CMP + H+ + kdo-phospho-heptosyl-phospho-heptosyl-heptosyl-kdo2-lipidA in the cytosol. 3-deoxy-D-manno-octulosonic acid transferase III (LPS core biosynthesis), no gene assigned.
- 4 H+ + dTDP-rhamnose + kdo-phospho-heptosyl-phospho-heptosyl-heptosyl-kdo2-lipidA -> dTDP + inner core oligosaccharide lipid A in the cytosol. rhamnosyltransferase I (LPS core biosynthesis), no gene assigned.
- UDP-glucose + inner core oligosaccharide lipid A -> UDP + 4 H+ + glucosyl-inner core oligosaccharide lipid A in the cytosol. glucosyltransferase I (LPS core synthesis), no gene assigned.
- UDP-glucose + glucosyl-inner core oligosaccharide lipid A -> UDP + galactosyl-glucosyl-inner core oligosaccharide lipid A in the cytosol. galactosyltransferase I (LPS core synthesis), no gene assigned.
- UDP-glucose + galactosyl-glucosyl-inner core oligosaccharide lipid A -> UDP + glucosyl-galactosyl-glucosyl-inner core oligosaccharide lipid A in the cytosol. glucosyltransferase II (LPS core synthesis), no gene assigned.
- UDP-glucose + glucosyl-galactosyl-glucosyl-inner core oligosaccharide lipid A -> UDP + glucosyl-glucosyl-galactosyl-glucosyl-inner core oligosaccharide lipid A in the cytosol. glucosyltransferase III (LPS core synthesis), no gene assigned.
- ADP-L-glycero-D-manno-heptose + glucosyl-glucosyl-galactosyl-glucosyl-inner core oligosaccharide lipid A -> ADP + core oligosaccharide lipid A in the cytosol. heptosyltransferase IV (LPS core synthesis), no gene assigned.

Subsystem: Lipopolysaccharide Biosynthesis / Recycling